A KEGG organism pathway
Organism: Paenibacillus stellifer (Prokaryotes > Bacteria > Bacilli > Paenibacillus)
Derived from the reference map by orthology, which does not show that the pathway is active here.
Only part of this genome's gene assignments is listed here.

Reactions
  Phenol => 4-Hydroxybenzoate. 4-Hydroxybenzoate <=> Phenol + CO2 (R01238, EC 4.1.1.61). Catalysed by flavin prenyltransferase: PSTEL_17515, PSTEL_18765; 4-hydroxybenzoate decarboxylase subunit C: PSTEL_22385.
  Benzamide => Benzoate. Benzamide + H2O <=> Benzoate + Ammonia (R05590, EC 3.5.1.4). Catalysed by amidase: PSTEL_05445, PSTEL_07565.

The pathway described above: Aminobenzoate degradation - Paenibacillus stellifer
KEGG pathway pste00627
Class: Metabolism > Xenobiotics biodegradation and metabolism
